Organism: Zea mays Ms71
Source: MaizeGDB_E2P2_Ms71 E2P2 pathway table (computationally predicted pathway/genome database)
The source copy stores no step order; order and directions below are inferred from shared metabolites.

Steps:
1. UDP-α-D-glucose + scopoletin => H+ + scopolin + UDP (EC 2.4.1.128)
   enzyme: scopoletin glucosyltransferase, encoded by Zm00035ab058500, Zm00035ab163970, Zm00035ab414980
2. S-adenosyl-L-methionine + trans-caffeate => H+ + ferulate + S-adenosyl-L-homocysteine (EC 2.1.1.68)
   enzyme: caffeate O-methyltransferase, encoded by Zm00035ab177820

Genes (4): Zm00035ab058500, Zm00035ab163970, Zm00035ab414980, Zm00035ab177820

Pathway name: superpathway of scopolin and esculin biosynthesis

Identifier: PWY-7186
Synonyms: post-harvest physiological deterioration hydroxycoumarin and hydrocycoumarin glucoside biosynthesis; PPD hydroxycoumarin and hydrocycoumarin glucoside biosynthesis
Pathway class: Coumarins Biosynthesis

Summary (from the reference record of this pathway):
General Background In cassava, rapid post-harvest physiological deterioration (PPD) causes significant losses for farmers each year. Cassava is an important staple food crop in developing countries and serves as the second highest source of calories in sub-Saharan Africa. Unfortunately, around a quarter of the annual cassava crop can be lost due to PPD in Africa [PMID 21526968]. Therefore, efforts are underway to characterize the biochemical pathways that contribute to PPD. The formation of scopolin,scopoletin, esculin, and esculetin begins in cassava plants shortly after they are cut and there is strong evidence that scopoletin contributes to the deterioration of cassava tubers. Scopoletin (7-hydroxy-6-methoxy coumarin) is a hydroxycoumarin. It is found in a number of plant species including Arabidopsis, cassava, sweet potato, sunflower, cotton and tobacco [PMID 19004461, 18547395]. Scopoletin is thought to be involved in plant defense responses. In tobacco, accumulation of scopoletin was shown to strongly correlate with tobacco mosaic virus-induced localized acquired resistance [PMID 12060240]. Scopoletin appears to have many pharmacological effects as well, such as antidepressant [PMID 20599906], anti-arthritic [PMID 21078410],and anti-gastro-esophageal inflammatory [PMID 21163341]. It may also help to ameliorate insulin resistance [PMID 20886413] treat of hypertriglyceridemia [PMID 17786283]. In addition, it was also shown to have antitermite activity [PMID 20563628]. About This Pathway Despite the importance of this pathway for plant and human health, many details on the reactions and enzymes involved in scopolin and scopoletin biosynythesis remain unclear, and may differ between different species. The first reaction, presumably catalyzed by a phenylalanine ammonia lyase in cassava, is likely found in all species. However, the downstream reactions including hydroxylations, isomerizations, etc., are generally less-well characterized and likely less conserved. For instance, genetic and biochemical evidence in Arabidopsis support the conclusion that in this species scopoletin is derived from feruloyl-CoA, not ferulate [PMID 18547395], as shown in the scopoletin biosynthesis parthway. However, experiments carried out using isotopically labeled substrates did not reveal a CoA dependence for scopolin biosynthesis in cassava as depicted in this pathway [PMID 19004461]. At least three different biosynthetic routes for scopolin have been suggested [PMID 19004461] however, isotopic feeding experiments reveal that the dominant pathway for scopolin biosynthesis proceeds through ferulate. In contrast, esculetin and esculin are primarily made via 2'4'-dihydroxycinnamate. Only a small amount of esculetin is methylated to form scopoletin in Manihot esculenta [PMID 19004461].
